Isopentenyl diphosphate biosynthesis via mevalonate pathway in Haloglomus irregulare

Class: Isoprenoid biosynthesis. Proteins placed by automatic annotation (unreviewed entries).

Sub-pathway: isopentenyl diphosphate from (R)-mevalonate
Step 1 of 3: mevalonate kinase (EC 2.7.1.36). Genes: mvk (DP107_00960, A0A554NEG8)
  (R)-mevalonate + ATP = (R)-5-phosphomevalonate + ADP + H(+) [RHEA:17065]
